Serine biosynthesis in Cellulophaga algicola DSM 14237

Genome GCF_000186265.1 (Bacteroidota); 4 of 4 orthologous groups present.

- SerA, Phosphoglycerate dehydrogenase (COG0111; EC 1.1.1.95): CELAL_RS00220 (WP_013548897.1, 630 aa), CELAL_RS09360 (WP_013550668.1, 313 aa), CELAL_RS20835 (WP_013552893.1, 316 aa)
  (2R)-3-phosphoglycerate + NAD(+) = 3-phosphooxypyruvate + NADH + H(+)
- SerC, Phosphoserine aminotransferase (COG1932; EC 2.6.1.52): CELAL_RS20830 (WP_013552892.1, 354 aa)
  (1) O-phospho-L-serine + 2-oxoglutarate = 3-phosphooxypyruvate + L-glutamate. (2) 4-(phosphooxy)-L-threonine + 2-oxoglutarate = (R)-3-hydroxy-2-oxo-4-phosphooxybutanoate + L-glutamate
- SerB, Phosphoserine phosphatase (COG0560; EC 3.1.3.3): CELAL_RS00220 (WP_013548897.1, 630 aa)
  (1) O-phospho-L-serine + H2O = L-serine + phosphate. (2) O-phospho-D-serine + H2O = D-serine + phosphate
- GlyA, Glycine/serine hydroxymethyltransferase (COG0112; EC 2.1.2.1): CELAL_RS18310 (WP_013552382.1, 425 aa)
  (6R)-5,10-methylene-5,6,7,8-tetrahydrofolate + glycine + H2O = (6S)-5,6,7,8-tetrahydrofolate + L-serine
